Methane metabolism - Natrialbaceae archaeon AArc-T1-2
KEGG pathway nara00680
Organism: Natrialbaceae archaeon AArc-T1-2 (Prokaryotes > Archaea > Methanobacteriota > Natrarchaeobaculum)
Derived from the reference map by orthology, which does not show that the pathway is active here.
Class: Metabolism > Energy metabolism

Methane is metabolized principally by methanotrophs and methanogens in the global carbon cycle. Methanotrophs consume methane as the only source of carbon, while methanogens produce methane as a metabolic byproduct. Methylotrophs, which are microorganisms that can obtain energy for growth by oxidizing one-carbon compounds, such as methanol and methane, are situated between methanotrophs and methanogens. Methanogens can obtain energy for growth by converting a limited number of substrates to methane under anaerobic conditions. Three types of methanogenic pathways are known: CO2 to methane, methanol to methane, and acetate to methane. Methanogens use 2-mercaptoethanesulfonate (CoM; coenzyme M) as the terminal methyl carrier in methanogenesis and have four enzymes for CoM biosynthesis. Coenzyme B-Coenzyme M heterodisulfide reductase (Hdr), requiring for the final reaction steps of methanogenic pathway, is divided into two types: cytoplasmic HdrABC in most methanogens and membrane-bound HdrED in Methanosarcina species. In methanotrophs and methyltrophs methane is oxidized to form formaldehyde, which is at the diverging point for further oxidation to CO2 for energy source and assimilation for biosynthesis. There are three pathways that convert formaldehyde to C2 or C3 compounds: serine pathway, ribulose monophosphate pathway, and xylulose monophosphate pathway. The first two pathways are found in prokaryotes and the third is found in yeast. As a special case of methylotrophs, various amines can be used as carbon sources in trimethylamine metabolism.

F420 biosynthesis, archaea (module M00378, complete in this genome)
1. 5-Amino-6-(1-D-ribitylamino)uracil => 5-Amino-5-(4-hydroxybenzyl)-6-(D-ribitylimino)-5,6-dihydrouracil. 5-Amino-6-(1-D-ribitylamino)uracil + L-Tyrosine + S-Adenosyl-L-methionine <=> 5-Amino-5-(4-hydroxybenzyl)-6-(D-ribitylimino)-5,6-dihydrouracil + Iminoglycine + L-Methionine + 5'-Deoxyadenosine (R12161, EC 2.5.1.147). Catalysed by 5-amino-6-(D-ribitylamino)uracil---L-tyrosine 4-hydroxyphenyl transferase: cofH (QQ977_12075).
2. 5-Amino-5-(4-hydroxybenzyl)-6-(D-ribitylimino)-5,6-dihydrouracil => 7,8-Didemethyl-8-hydroxy-5-deazariboflavin. 5-Amino-5-(4-hydroxybenzyl)-6-(D-ribitylimino)-5,6-dihydrouracil + S-Adenosyl-L-methionine <=> 7,8-Didemethyl-8-hydroxy-5-deazariboflavin + Ammonia + L-Methionine + 5'-Deoxyadenosine (R12162, EC 4.3.1.32). Catalysed by 7,8-didemethyl-8-hydroxy-5-deazariboflavin synthase: cofG (QQ977_04070).
3. New starting compound: (2S)-2-Phospholactate => (2S)-Lactyl-2-diphospho-5'-guanosine. (2S)-2-Phospholactate + GTP <=> (2S)-Lactyl-2-diphospho-5'-guanosine + Diphosphate (R09397, EC 2.7.7.68). Catalysed by 2-phospho-L-lactate/phosphoenolpyruvate guanylyltransferase: cofC (QQ977_04760).
4. (2S)-Lactyl-2-diphospho-5'-guanosine + 7,8-Didemethyl-8-hydroxy-5-deazariboflavin => Coenzyme F420-0. 7,8-Didemethyl-8-hydroxy-5-deazariboflavin + (2S)-Lactyl-2-diphospho-5'-guanosine <=> Coenzyme F420-0 + GMP (R09398, EC 2.7.8.28). Catalysed by LPPG:FO 2-phospho-L-lactate transferase: cofD (QQ977_10555).
5. Coenzyme F420-0 => Coenzyme F420-1. Coenzyme F420-0 + GTP + L-Glutamate <=> Coenzyme F420-1 + GDP + Orthophosphate (R09399, EC 6.3.2.31). Catalysed by coenzyme F420-0:L-glutamate ligase / coenzyme F420-1:gamma-L-glutamate ligase: QQ977_07085, QQ977_13015.
6. Coenzyme F420-1 => Coenzyme F420. Coenzyme F420-1 + GTP + L-Glutamate <=> Coenzyme F420 + GDP + Orthophosphate (R09400, EC 6.3.2.34). Catalysed by coenzyme F420-0:L-glutamate ligase / coenzyme F420-1:gamma-L-glutamate ligase: QQ977_07085, QQ977_13015.

Formaldehyde assimilation, serine pathway (module M00346, partly present)
1. Glycine => L-Serine. 5,10-Methylenetetrahydrofolate + Glycine + H2O <=> Tetrahydrofolate + L-Serine (R00945, EC 2.1.2.1). Catalysed by glycine hydroxymethyltransferase: glyA (QQ977_00795).
2. L-Serine => Hydroxypyruvate. L-Serine + Glyoxylate <=> Hydroxypyruvate + Glycine (R00588, EC 2.6.1.45). Catalysed by alanine-glyoxylate transaminase / serine-glyoxylate transaminase / serine-pyruvate transaminase: QQ977_13695.
3. Hydroxypyruvate => D-Glycerate. Reaction R01388. No gene is listed for this step.
4. D-Glycerate => 2-Phospho-D-glycerate. D-Glycerate + ATP <=> 2-Phospho-D-glycerate + ADP (R08572, EC 2.7.1.165). Catalysed by glycerate 2-kinase: QQ977_02580.
5. 2-Phospho-D-glycerate <=> Phosphoenolpyruvate. 2-Phospho-D-glycerate <=> Phosphoenolpyruvate + H2O (R00658, EC 4.2.1.11). Catalysed by enolase 1/2/3: eno (QQ977_03080).
6. Phosphoenolpyruvate => Oxaloacetate. Orthophosphate + Oxaloacetate <=> H2O + Phosphoenolpyruvate + CO2 (R00345, EC 4.1.1.31). Catalysed by phosphoenolpyruvate carboxylase: ppc (QQ977_02770).
7. Oxaloacetate => (S)-Malate. (S)-Malate + NAD+ <=> Oxaloacetate + NADH + H+ (R00342, EC 1.1.1.37). Catalysed by malate dehydrogenase: mdh (QQ977_08010).
8. (S)-Malate => L-Malyl-CoA. Reaction R01256. No gene is listed for this step.
9. L-Malyl-CoA => Glyoxylate. Reaction R00473. No gene is listed for this step.
10. Glyoxylate => Glycine. Reaction R00588 (QQ977_13695), as in step 2 of module M00346.

Serine biosynthesis, glycerate-3P => serine (module M00020, partly present)
1. 3-Phospho-D-glycerate => 3-Phosphonooxypyruvate. 3-Phospho-D-glycerate + NAD+ <=> 3-Phosphonooxypyruvate + NADH + H+ (R01513, EC 1.1.1.95). Catalysed by D-3-phosphoglycerate dehydrogenase / 2-oxoglutarate reductase: serA (QQ977_08285), QQ977_15270.
2. 3-Phosphonooxypyruvate => O-Phospho-L-serine. Reaction R04173. No gene is listed for this step.
3. O-Phospho-L-serine => L-Serine. O-Phospho-L-serine + H2O <=> L-Serine + Orthophosphate (R00582, EC 3.1.3.3). Catalysed by phosphoserine phosphatase: QQ977_06970, serB (QQ977_07490).

Further reactions
* 5-Formyl-5,6,7,8-tetrahydromethanopterin <=> 5,10-Methenyltetrahydromethanopterin. 5,10-Methenyltetrahydromethanopterin + H2O <=> 5-Formyl-5,6,7,8-tetrahydromethanopterin + H+ (R03464, EC 3.5.4.27). Catalysed by methenyltetrahydromethanopterin cyclohydrolase: mch (QQ977_01390).
* 5,10-Methylenetetrahydromethanopterin => 5-Methyl-5,6,7,8-tetrahydromethanopterin. 5,10-Methylenetetrahydromethanopterin + Reduced coenzyme F420 <=> 5-Methyl-5,6,7,8-tetrahydromethanopterin + Coenzyme F420 (R04464, EC 1.5.98.2). Catalysed by 5,10-methylenetetrahydromethanopterin reductase: QQ977_13020.
* Coenzyme M 7-mercaptoheptanoylthreonine-phosphate heterodisulfide => Coenzyme B + Coenzyme M. Coenzyme B + Coenzyme M + 2 Reduced ferredoxin + 2 CO2 + 2 H+ <=> Coenzyme M 7-mercaptoheptanoylthreonine-phosphate heterodisulfide + 2 Oxidized ferredoxin + 2 Formate (R11944, EC 1.8.98.6). Catalysed by formate dehydrogenase (coenzyme F420) alpha subunit: fdhF (QQ977_13275).
* Acetyl phosphate <=> Acetyl-CoA. Acetyl-CoA + Orthophosphate <=> CoA + Acetyl phosphate (R00230, EC 2.3.1.8). Catalysed by phosphate acetyltransferase: QQ977_09435.
* Acetate <=> Acetyl-CoA. ATP + Acetate + CoA <=> AMP + Diphosphate + Acetyl-CoA (R00235, EC 6.2.1.1). Catalysed by acetyl-CoA synthetase: QQ977_00205, acs (QQ977_04075), acs (QQ977_04085), QQ977_04300, QQ977_05520, acs (QQ977_10670), QQ977_15130, QQ977_16500.
* L-Tyrosine => Tyramine. L-Tyrosine <=> Tyramine + CO2 (R00736, EC 4.1.1.25). Catalysed by tyrosine decarboxylase / aspartate 1-decarboxylase: mfnA (QQ977_09645).
* (2R)-3-Sulfolactate => 3-Sulfopyruvate. (2R)-3-Sulfolactate + NAD+ <=> 3-Sulfopyruvate + NADH + H+ (R07136, EC 1.1.1.337, 1.1.1.37). Catalysed by malate dehydrogenase: mdh; L-2-hydroxycarboxylate dehydrogenase (NAD+): QQ977_15230.
* Glycerone phosphate <=> D-Fructose 1,6-bisphosphate. D-Fructose 1,6-bisphosphate <=> Glycerone phosphate + D-Glyceraldehyde 3-phosphate (R01068, EC 4.1.2.13). Catalysed by fructose-bisphosphate aldolase, class I: QQ977_08795; fructose-bisphosphate aldolase / 2-amino-3,7-dideoxy-D-threo-hept-6-ulosonate synthase: QQ977_03435.
* D-Fructose 1,6-bisphosphate => D-Fructose 6-phosphate. D-Fructose 1,6-bisphosphate + H2O <=> D-Fructose 6-phosphate + Orthophosphate (R00762, EC 3.1.3.11). Catalysed by fructose-1,6-bisphosphatase I: QQ977_08800.
* L-Serine => 5,10-Methylenetetrahydromethanopterin. L-Serine + 5,6,7,8-Tetrahydromethanopterin <=> 5,10-Methylenetetrahydromethanopterin + Glycine + H2O (R09099, EC 2.1.2.1). Catalysed by glycine hydroxymethyltransferase: glyA.
* 2-Phospho-D-glycerate <=> 3-Phospho-D-glycerate (R01518, EC 5.4.2.12). Catalysed by 2,3-bisphosphoglycerate-independent phosphoglycerate mutase: gpmI (QQ977_10335).
* Phosphoenolpyruvate => Enolpyruvoyl-2-diphospho-5'-guanosine. Phosphoenolpyruvate + GTP <=> Enolpyruvoyl-2-diphospho-5'-guanosine + Diphosphate (R12646, EC 2.7.7.105). Catalysed by 2-phospho-L-lactate/phosphoenolpyruvate guanylyltransferase: cofC.
* Enolpyruvoyl-2-diphospho-5'-guanosine + 7,8-Didemethyl-8-hydroxy-5-deazariboflavin => Dehydro coenzyme F420-0. Enolpyruvoyl-2-diphospho-5'-guanosine + 7,8-Didemethyl-8-hydroxy-5-deazariboflavin <=> GMP + Dehydro coenzyme F420-0 (R12648, EC 2.7.8.28). Catalysed by LPPG:FO 2-phospho-L-lactate transferase: cofD.
* Formate => CO2. Formate + NAD+ <=> H+ + CO2 + NADH (R00519, EC 1.17.1.9). Catalysed by formate dehydrogenase major subunit: QQ977_13385; formate dehydrogenase iron-sulfur subunit: QQ977_13390.
* Formate => CO2. Formate + Coenzyme F420 <=> CO2 + Reduced coenzyme F420 (R10797, EC 1.17.98.3). Catalysed by formate dehydrogenase (coenzyme F420) alpha subunit: fdhF.
* Acetyl-CoA => Pyruvate. 2 Reduced ferredoxin + Acetyl-CoA + CO2 + 2 H+ <=> 2 Oxidized ferredoxin + Pyruvate + CoA (R01196, EC 1.2.7.1). Catalysed by pyruvate ferredoxin oxidoreductase alpha subunit: QQ977_03155; pyruvate ferredoxin oxidoreductase beta subunit: QQ977_03160.
* Pyruvate => Phosphoenolpyruvate. ATP + Pyruvate + H2O <=> AMP + Phosphoenolpyruvate + Orthophosphate (R00199, EC 2.7.9.2). Catalysed by pyruvate, water dikinase: ppsA (QQ977_08810), ppsA (QQ977_09650).
* D-Fructose 6-phosphate => D-Fructose 1,6-bisphosphate. ADP + D-Fructose 6-phosphate <=> AMP + D-Fructose 1,6-bisphosphate (R05805, EC 2.7.1.146). Catalysed by ADP-dependent phosphofructokinase/glucokinase: QQ977_08830.

Compounds on the reference map, across all species
CO2; Pyruvate; Acetyl-CoA; Acetate; Oxaloacetate; Glycine; Glyoxylate; Formate; L-Serine; Formaldehyde; Phosphoenolpyruvate; L-Tyrosine; D-Fructose 6-phosphate; Tetrahydrofolate; Glycerone phosphate; D-Glyceraldehyde 3-phosphate; Methanol; 5,10-Methylenetetrahydrofolate; (S)-Malate; Hydroxypyruvate; Glycerone; 3-Phospho-D-glycerate; D-Ribulose 5-phosphate; Methylamine; Acetyl phosphate; D-Xylulose 5-phosphate; CO; D-Glycerate; 2-Oxoadipate; D-Fructose 1,6-bisphosphate; Tyramine; Dimethylamine; Trimethylamine; Sulfoacetaldehyde; 2-Phospho-D-glycerate; Methanofuran; Coenzyme F420; Formylmethanofuran; O-Phospho-L-serine; S-Formylglutathione; N-Methyl-L-glutamate; Reduced coenzyme F420; Trimethylamine N-oxide; 5,6,7,8-Tetrahydromethanopterin; 5-Formyl-5,6,7,8-tetrahydromethanopterin; Methane; 3-Phosphonooxypyruvate; Coenzyme M; 2-(Methylthio)ethanesulfonate; 5,10-Methenyltetrahydromethanopterin; L-Malyl-CoA; 5,10-Methylenetetrahydromethanopterin; 5-Methyl-5,6,7,8-tetrahydromethanopterin; Coenzyme B; 5-Amino-6-(1-D-ribitylamino)uracil; Coenzyme M 7-mercaptoheptanoylthreonine-phosphate heterodisulfide; 3-Sulfopyruvate; D-arabino-Hex-3-ulose 6-phosphate; (2R)-O-Phospho-3-sulfolactate; (2R)-3-Sulfolactate; S-(Hydroxymethyl)glutathione; (R)-(Homo)2-citrate; 2-Oxopimelate; 2-Oxosuberate; 7-Oxoheptanoic acid; 7-Mercaptoheptanoic acid; 7-Mercaptoheptanoylthreonine; (-)-threo-Iso(homo)2-citrate; (R)-(Homo)3-citrate; (-)-threo-Iso(homo)3-citrate; 5-Methyl-H4SPT; Tetrahydrosarcinapterin; Coenzyme F420-3; Coenzyme F420-1; Coenzyme F420-0; 7,8-Didemethyl-8-hydroxy-5-deazariboflavin; (2S)-Lactyl-2-diphospho-5'-guanosine; (2S)-2-Phospholactate; cis-(Homo)2-aconitate; cis-(Homo)3-aconitate; gamma-Glutamyltyramine; (5-Formylfuran-3-yl)methyl phosphate; [5-(Aminomethyl)furan-3-yl]methyl phosphate; [5-(Aminomethyl)furan-3-yl]methyl diphosphate; (4-{4-[2-(gamma-L-Glutamylamino)ethyl]phenoxymethyl}furan-2-yl)methanamine; 5-Amino-5-(4-hydroxybenzyl)-6-(D-ribitylimino)-5,6-dihydrouracil; Dehydro coenzyme F420-0; Enolpyruvoyl-2-diphospho-5'-guanosine

Modules complete in this genome
* F420 biosynthesis, archaea (M00378)

Related pathways
* Glycolysis / Gluconeogenesis; Pentose phosphate pathway; Glycine, serine and threonine metabolism; Lysine biosynthesis; Glyoxylate and dicarboxylate metabolism; Other carbon fixation pathways; Riboflavin metabolism; Folate biosynthesis; Nitrogen metabolism; Sulfur metabolism
